A KEGG organism pathway
Organism: Devosia algicola (Prokaryotes > Bacteria > Alphaproteobacteria > Devosia)
Genes are placed on KEGG's reference pathway by orthology. The organism may not use every step.

Reaction sequence 1 (genes listed for only part of it)
(1) AMP => IMP. Reaction R00181. No gene is listed for this step.
(2) IMP => Inosine. IMP + H2O <=> Inosine + Orthophosphate (R01126, EC 3.1.3.5). Catalysed by 5'/3'-nucleotidase: surE (PSQ19_04235); 5'-nucleotidase / UDP-sugar diphosphatase: PSQ19_09085.
(3) From the substrate of step 1: AMP => Adenosine. AMP + H2O <=> Adenosine + Orthophosphate (R00183, EC 3.1.3.5). Catalysed by 5'/3'-nucleotidase: surE; 5'-nucleotidase / UDP-sugar diphosphatase: PSQ19_09085.
(4) Adenosine => Inosine. Adenosine + H2O <=> Inosine + Ammonia (R01560, EC 3.5.4.4). Catalysed by purine-nucleoside/S-methyl-5'-thioadenosine phosphorylase / adenosine deaminase: pgeF (PSQ19_08760).
(5) Inosine <=> Hypoxanthine. Inosine + Orthophosphate <=> Hypoxanthine + alpha-D-Ribose 1-phosphate (R01863, EC 2.4.2.1). Catalysed by purine-nucleoside phosphorylase: PSQ19_16595; purine-nucleoside phosphorylase: deoD (PSQ19_13105); purine-nucleoside/S-methyl-5'-thioadenosine phosphorylase / adenosine deaminase: pgeF.
(6) Hypoxanthine => Xanthine. Hypoxanthine + NAD+ + H2O <=> Xanthine + NADH + H+ (R01768, EC 1.17.1.4). Catalysed by xanthine dehydrogenase small subunit: xdhA (PSQ19_09000); xanthine dehydrogenase large subunit: xdhB (PSQ19_08995).
(7) Xanthine => Urate. Xanthine + NAD+ + H2O <=> Urate + NADH + H+ (R02103, EC 1.17.1.4). Catalysed by xanthine dehydrogenase small subunit: xdhA; xanthine dehydrogenase large subunit: xdhB.

Reaction sequence 2
(1) IMP => Xanthosine 5'-phosphate. IMP + NAD+ + H2O <=> Xanthosine 5'-phosphate + NADH + H+ (R01130, EC 1.1.1.205). Catalysed by IMP dehydrogenase: guaB (PSQ19_01700).
(2) Xanthosine 5'-phosphate => GMP. ATP + Xanthosine 5'-phosphate + Ammonia <=> AMP + Diphosphate + GMP (R01230, EC 6.3.5.2). Catalysed by GMP synthase (glutamine-hydrolysing): guaA (PSQ19_01720). Alternatively: ATP + Xanthosine 5'-phosphate + L-Glutamine + H2O <=> AMP + Diphosphate + GMP + L-Glutamate (R01231, EC 6.3.5.2). Catalysed by GMP synthase (glutamine-hydrolysing): guaA.
(3) GMP <=> GDP. ATP + GMP <=> ADP + GDP (R00332, EC 2.7.4.8). Catalysed by guanylate kinase: gmk (PSQ19_05750).
(4) GDP <=> GTP. ATP + GDP <=> ADP + GTP (R00330, EC 2.7.4.6). Catalysed by nucleoside-diphosphate kinase: ndk (PSQ19_05675).

Reaction sequence 3
(1) IMP => N6-(1,2-Dicarboxyethyl)-AMP. GTP + IMP + L-Aspartate <=> GDP + Orthophosphate + N6-(1,2-Dicarboxyethyl)-AMP (R01135, EC 6.3.4.4). Catalysed by adenylosuccinate synthase: PSQ19_09625.
(2) N6-(1,2-Dicarboxyethyl)-AMP => AMP. N6-(1,2-Dicarboxyethyl)-AMP <=> Fumarate + AMP (R01083, EC 4.3.2.2). Catalysed by adenylosuccinate lyase: purB (PSQ19_06510).
(3) AMP <=> ADP. ATP + AMP <=> 2 ADP (R00127, EC 2.7.4.3). Catalysed by adenylate kinase: PSQ19_03015.
(4) ADP <=> ATP. ATP + NDP <=> ADP + Nucleoside triphosphate (R00331, EC 2.7.4.6). Catalysed by nucleoside-diphosphate kinase: ndk.

Reaction sequence 4
(1) ADP => dADP. dADP + Thioredoxin disulfide + H2O <=> Thioredoxin + ADP (R02017, EC 1.17.4.1). Catalysed by ribonucleoside-diphosphate reductase alpha chain: PSQ19_04875.
(2) dADP <=> dATP. ATP + dADP <=> ADP + dATP (R01137, EC 2.7.4.6). Catalysed by nucleoside-diphosphate kinase: ndk.
(3) New starting compound: GDP => dGDP. dGDP + Thioredoxin disulfide + H2O <=> GDP + Thioredoxin (R02019, EC 1.17.4.1). Catalysed by ribonucleoside-diphosphate reductase alpha chain: PSQ19_04875.
(4) dGDP <=> dGTP. ATP + dGDP <=> ADP + dGTP (R01857, EC 2.7.4.6). Catalysed by nucleoside-diphosphate kinase: ndk.
(5) New starting compound: CDP => dCDP. dCDP + Thioredoxin disulfide + H2O <=> Thioredoxin + CDP (R02024, EC 1.17.4.1). Catalysed by ribonucleoside-diphosphate reductase alpha chain: PSQ19_04875.
(6) dCDP => dCTP. ATP + dCDP <=> ADP + dCTP (R02326, EC 2.7.4.6). Catalysed by nucleoside-diphosphate kinase: ndk.
(7) New starting compound: UDP => dUDP. dUDP + Thioredoxin disulfide + H2O <=> Thioredoxin + UDP (R02018, EC 1.17.4.1). Catalysed by ribonucleoside-diphosphate reductase alpha chain: PSQ19_04875.
(8) dUDP => dUTP. ATP + dUDP <=> ADP + dUTP (R02331, EC 2.7.4.6). Catalysed by nucleoside-diphosphate kinase: ndk.

Reaction sequence 5 (genes listed for only part of it)
(1) GMP => Guanosine. GMP + H2O <=> Guanosine + Orthophosphate (R01227, EC 3.1.3.5). Catalysed by 5'/3'-nucleotidase: surE; 5'-nucleotidase / UDP-sugar diphosphatase: PSQ19_09085.
(2) Guanosine <=> Guanine. Guanosine + Orthophosphate <=> Guanine + alpha-D-Ribose 1-phosphate (R02147, EC 2.4.2.1). Catalysed by purine-nucleoside phosphorylase: PSQ19_16595; purine-nucleoside phosphorylase: deoD; purine-nucleoside/S-methyl-5'-thioadenosine phosphorylase / adenosine deaminase: pgeF.
(3) Guanine => Xanthine. Reaction R01676. No gene is listed for this step.
(4) Xanthine => Urate. Reaction R02103 (xdhA, xdhB), as in step 7 of reaction sequence 1.

Further reactions
  5-Phospho-alpha-D-ribose 1-diphosphate + L-Glutamine => 5-Phosphoribosylamine. 5-Phosphoribosylamine + Diphosphate + L-Glutamate <=> L-Glutamine + 5-Phospho-alpha-D-ribose 1-diphosphate + H2O (R01072, EC 2.4.2.14). Catalysed by amidophosphoribosyltransferase: purF (PSQ19_05820).
  5'-Phosphoribosylglycinamide => 5'-Phosphoribosyl-N-formylglycinamide. 10-Formyltetrahydrofolate + 5'-Phosphoribosylglycinamide <=> Tetrahydrofolate + 5'-Phosphoribosyl-N-formylglycinamide (R04325, EC 2.1.2.2). Catalysed by phosphoribosylglycinamide formyltransferase 1: purN (PSQ19_04140).
  5'-Phosphoribosyl-N-formylglycinamide => 2-(Formamido)-N1-(5'-phosphoribosyl)acetamidine. ATP + 5'-Phosphoribosyl-N-formylglycinamide + L-Glutamine + H2O <=> ADP + Orthophosphate + 2-(Formamido)-N1-(5'-phosphoribosyl)acetamidine + L-Glutamate (R04463, EC 6.3.5.3). Catalysed by phosphoribosylformylglycinamidine synthase subunit PurS: purS (PSQ19_06535); phosphoribosylformylglycinamidine synthase subunit PurQ / glutaminase: purQ (PSQ19_06545).
  Aminoimidazole ribotide => 5-Carboxyamino-1-(5-phospho-D-ribosyl)imidazole. ATP + Aminoimidazole ribotide + HCO3- <=> ADP + Orthophosphate + 5-Carboxyamino-1-(5-phospho-D-ribosyl)imidazole (R07404, EC 6.3.4.18). Catalysed by 5-(carboxyamino)imidazole ribonucleotide synthase: PSQ19_09895.
  5-Carboxyamino-1-(5-phospho-D-ribosyl)imidazole <=> 1-(5-Phospho-D-ribosyl)-5-amino-4-imidazolecarboxylate (R07405, EC 5.4.99.18). Catalysed by 5-(carboxyamino)imidazole ribonucleotide mutase: purE (PSQ19_09890).
  1-(5'-Phosphoribosyl)-5-amino-4-(N-succinocarboxamide)-imidazole <=> 1-(5'-Phosphoribosyl)-5-amino-4-imidazolecarboxamide. 1-(5'-Phosphoribosyl)-5-amino-4-(N-succinocarboxamide)-imidazole <=> Fumarate + 1-(5'-Phosphoribosyl)-5-amino-4-imidazolecarboxamide (R04559, EC 4.3.2.2). Catalysed by adenylosuccinate lyase: purB.
  5-Hydroxyisourate => 5-Hydroxy-2-oxo-4-ureido-2,5-dihydro-1H-imidazole-5-carboxylate. 5-Hydroxyisourate + H2O <=> 5-Hydroxy-2-oxo-4-ureido-2,5-dihydro-1H-imidazole-5-carboxylate (R06601, EC 3.5.2.17). Catalysed by 5-hydroxyisourate hydrolase: uraH (PSQ19_09005).
  D-Ribose 5-phosphate => 5-Phospho-alpha-D-ribose 1-diphosphate. ATP + D-Ribose 5-phosphate <=> AMP + 5-Phospho-alpha-D-ribose 1-diphosphate (R01049, EC 2.7.6.1). Catalysed by ribose-phosphate pyrophosphokinase: PSQ19_08765.
  1-(5'-Phosphoribosyl)-5-amino-4-imidazolecarboxamide <=> 5-Amino-4-imidazolecarboxyamide. 1-(5'-Phosphoribosyl)-5-amino-4-imidazolecarboxamide + Diphosphate <=> 5-Amino-4-imidazolecarboxyamide + 5-Phospho-alpha-D-ribose 1-diphosphate (R04378, EC 2.4.2.7). Catalysed by adenine phosphoribosyltransferase: PSQ19_08835.
  Adenine <=> Deoxyadenosine. Deoxyadenosine + Orthophosphate <=> Adenine + 2-Deoxy-D-ribose 1-phosphate (R02557, EC 2.4.2.1). Catalysed by purine-nucleoside phosphorylase: PSQ19_16595; purine-nucleoside phosphorylase: deoD.
  dAMP <=> dADP. ATP + dAMP <=> ADP + dADP (R01547, EC 2.7.4.3). Catalysed by adenylate kinase: PSQ19_03015.
  dAMP <=> Deoxyadenosine. dAMP + H2O <=> Deoxyadenosine + Orthophosphate (R02088, EC 3.1.3.5, 3.1.3.89). Catalysed by 5'/3'-nucleotidase: surE; 5'-nucleotidase: PSQ19_08510; 5'-nucleotidase / UDP-sugar diphosphatase: PSQ19_09085.
  Deoxyinosine <=> Hypoxanthine. Deoxyinosine + Orthophosphate <=> Hypoxanthine + 2-Deoxy-D-ribose 1-phosphate (R02748, EC 2.4.2.1). Catalysed by purine-nucleoside phosphorylase: PSQ19_16595; purine-nucleoside phosphorylase: deoD.
  AMP <=> Adenine. AMP + Diphosphate <=> Adenine + 5-Phospho-alpha-D-ribose 1-diphosphate (R00190, EC 2.4.2.7). Catalysed by adenine phosphoribosyltransferase: PSQ19_08835.
  Adenosine <=> Adenine. Adenosine + Orthophosphate <=> Adenine + alpha-D-Ribose 1-phosphate (R01561, EC 2.4.2.1). Catalysed by purine-nucleoside phosphorylase: PSQ19_16595; purine-nucleoside phosphorylase: deoD; purine-nucleoside/S-methyl-5'-thioadenosine phosphorylase / adenosine deaminase: pgeF.
  Xanthine => Xanthosine 5'-phosphate. Xanthosine 5'-phosphate + Diphosphate <=> Xanthine + 5-Phospho-alpha-D-ribose 1-diphosphate (R02142, EC 2.4.2.22). Catalysed by xanthine phosphoribosyltransferase: gpt (PSQ19_06475).
  Xanthosine 5'-phosphate => Xanthosine. Xanthosine 5'-phosphate + H2O <=> Xanthosine + Orthophosphate (R02719, EC 3.1.3.5). Catalysed by 5'/3'-nucleotidase: surE; 5'-nucleotidase / UDP-sugar diphosphatase: PSQ19_09085.
  Xanthosine <=> Xanthine. Xanthosine + Orthophosphate <=> Xanthine + alpha-D-Ribose 1-phosphate (R02297, EC 2.4.2.1). Catalysed by purine-nucleoside phosphorylase: PSQ19_16595; purine-nucleoside phosphorylase: deoD.
  (S)-Ureidoglycine => (S)-Ureidoglycolate. (S)-Ureidoglycine + H2O <=> (S)-Ureidoglycolate + Ammonia (R05554, EC 3.5.3.26). Catalysed by (S)-ureidoglycine aminohydrolase: PSQ19_12650.
  (S)-Ureidoglycolate <=> Urea + Glyoxylate. (S)-Ureidoglycolate <=> Glyoxylate + Urea (R00776, EC 4.3.2.3). Catalysed by ureidoglycolate lyase: PSQ19_09025, PSQ19_18670; ureidoglycolate lyase: PSQ19_10375.
  Urea => HCO3- + Ammonia. Urea + 2 H2O <=> HCO3- + 2 Ammonia (R13420, EC 3.5.1.5). Catalysed by urease subunit alpha: ureC (PSQ19_07460); urease subunit beta: PSQ19_07450; urease subunit gamma: PSQ19_07445.
  ATP => AMP. ATP + H2O <=> AMP + Diphosphate (R00087, EC 3.6.1.9). Catalysed by nucleoside triphosphate diphosphatase: mazG (PSQ19_03990).
  ATP => 3',5'-Cyclic AMP. ATP <=> 3',5'-Cyclic AMP + Diphosphate (R00089, EC 4.6.1.1). Catalysed by adenylate cyclase: PSQ19_02055.
  Guanine => GMP. GMP + Diphosphate <=> Guanine + 5-Phospho-alpha-D-ribose 1-diphosphate (R01229, EC 2.4.2.22). Catalysed by xanthine phosphoribosyltransferase: gpt.
  dGTP => dGMP. dGTP + H2O <=> dGMP + Diphosphate (R01855, EC 3.6.1.-). Catalysed by XTP/dITP diphosphohydrolase: PSQ19_14020.
  dGMP <=> Deoxyguanosine. dGMP + H2O <=> Deoxyguanosine + Orthophosphate (R01968, EC 3.1.3.5, 3.1.3.89). Catalysed by 5'/3'-nucleotidase: surE; 5'-nucleotidase: PSQ19_08510; 5'-nucleotidase / UDP-sugar diphosphatase: PSQ19_09085.
  dGMP <=> dGDP. ATP + dGMP <=> ADP + dGDP (R02090, EC 2.7.4.8). Catalysed by guanylate kinase: gmk.
  N6-Succino-2-amino-2'-deoxyadenylate => dZMP. N6-Succino-2-amino-2'-deoxyadenylate <=> dZMP + Fumarate (R12851, EC 4.3.2.2). Catalysed by adenylosuccinate lyase: purB.
  dZMP => dZDP. dZMP + ATP <=> dZDP + ADP (R12852, EC 2.7.4.8). Catalysed by guanylate kinase: gmk.
  dZDP => dZTP. dZDP + ATP <=> dZTP + ADP (R12853, EC 2.7.4.6). Catalysed by nucleoside-diphosphate kinase: ndk.
  Deoxyguanosine <=> Guanine. Deoxyguanosine + Orthophosphate <=> Guanine + 2-Deoxy-D-ribose 1-phosphate (R01969, EC 2.4.2.1). Catalysed by purine-nucleoside phosphorylase: PSQ19_16595; purine-nucleoside phosphorylase: deoD.
  GTP => GMP. GTP + H2O <=> GMP + Diphosphate (R00426, EC 3.6.1.9). Catalysed by nucleoside triphosphate diphosphatase: mazG.
  Guanosine 3'-diphosphate 5'-triphosphate <=> Guanosine 3',5'-bis(diphosphate). Guanosine 3'-diphosphate 5'-triphosphate + H2O <=> Guanosine 3',5'-bis(diphosphate) + Orthophosphate (R03409, EC 3.6.1.11, 3.6.1.40). Catalysed by exopolyphosphatase / guanosine-5'-triphosphate,3'-diphosphate pyrophosphatase: PSQ19_01685.
  GTP => 3',5'-Cyclic GMP. GTP <=> 3',5'-Cyclic GMP + Diphosphate (R00434, EC 4.6.1.1). Catalysed by adenylate cyclase: PSQ19_02055.
  IDP <=> ITP. ATP + IDP <=> ADP + ITP (R00722, EC 2.7.4.6). Catalysed by nucleoside-diphosphate kinase: ndk.
  ITP => IMP. ITP + H2O <=> IMP + Diphosphate (R00720, EC 3.6.1.66). Catalysed by XTP/dITP diphosphohydrolase: PSQ19_14020; nucleoside triphosphate diphosphatase: mazG.
  alpha-D-Ribose 1-phosphate <=> D-Ribose 5-phosphate (R01057, EC 5.4.2.2, 5.4.2.7). Catalysed by phosphoglucomutase: PSQ19_07515; phosphopentomutase: PSQ19_16620.
  XTP => Xanthosine 5'-phosphate. XTP + H2O <=> Xanthosine 5'-phosphate + Diphosphate (R02720, EC 3.6.1.66). Catalysed by XTP/dITP diphosphohydrolase: PSQ19_14020.
  dIDP <=> dITP. ATP + dIDP <=> ADP + dITP (R03530, EC 2.7.4.6). Catalysed by nucleoside-diphosphate kinase: ndk.
  dITP => 2'-Deoxyinosine 5'-phosphate. dITP + H2O <=> 2'-Deoxyinosine 5'-phosphate + Diphosphate (R03531, EC 3.6.1.66). Catalysed by XTP/dITP diphosphohydrolase: PSQ19_14020.
  2',3'-Cyclic AMP => 3'-AMP. 2',3'-Cyclic AMP + H2O <=> 3'-AMP (R03537, EC 3.1.4.16). Catalysed by 2',3'-cyclic-nucleotide 2'-phosphodiesterase / 3'-nucleotidase: PSQ19_08245; 2',3'-cyclic-nucleotide 2'-phosphodiesterase: PSQ19_09755.
  3'-AMP => Adenosine. 3'-AMP + H2O <=> Adenosine + Orthophosphate (R01562, EC 3.1.3.6). Catalysed by 2',3'-cyclic-nucleotide 2'-phosphodiesterase / 3'-nucleotidase: PSQ19_08245; 5'/3'-nucleotidase: surE.
  2',3'-Cyclic GMP => Guanosine 3'-phosphate. 2',3'-Cyclic GMP + H2O <=> Guanosine 3'-phosphate (R05135, EC 3.1.4.16). Catalysed by 2',3'-cyclic-nucleotide 2'-phosphodiesterase / 3'-nucleotidase: PSQ19_08245; 2',3'-cyclic-nucleotide 2'-phosphodiesterase: PSQ19_09755.
  Guanosine 3'-phosphate => Guanosine. Guanosine 3'-phosphate + H2O <=> Guanosine + Orthophosphate (R02148, EC 3.1.3.6). Catalysed by 2',3'-cyclic-nucleotide 2'-phosphodiesterase / 3'-nucleotidase: PSQ19_08245; 5'/3'-nucleotidase: surE.

The pathway described above: Purine metabolism - Devosia algicola
KEGG pathway dag00230
Class: Metabolism > Nucleotide metabolism

Modules complete in this genome
  Adenine ribonucleotide biosynthesis, IMP => ADP,ATP (M00049)
  Guanine ribonucleotide biosynthesis, IMP => GDP,GTP (M00050)
  PRPP biosynthesis, ribose-5P => PRPP (M00005)
  Adenine ribonucleotide degradation, AMP => Urate (M00958)
